Threonine and Lysine Metabolism in Niastella yeongjuensis DSM 17621
Subsystem of EMBL GEMs Niastella yeongjuensis DSM 17621, a genome-scale metabolic model of Niastella yeongjuensis DSM 17621. It holds 12 reactions and 15 genes.
The model file names no subsystems; reactions are grouped by the subsystem or pathway that their identifiers have in BiGG, VMH, KEGG or MetaCyc, so a group may be only a fragment of its pathway.

1. Aspartate kinase, EC 2.7.2.4
   L-Aspartate + ATP ⇌ 4-Phospho-L-aspartate + ADP  (cytosol)
   Genes: WP_081197204.1 or WP_081198546.1

2. Aspartate-semialdehyde dehydrogenase, EC 1.2.1.11
   L-Aspartate 4-semialdehyde + Nicotinamide adenine dinucleotide phosphate + Phosphate ⇌ 4-Phospho-L-aspartate + H+ + Nicotinamide adenine dinucleotide phosphate - reduced  (cytosol)
   Genes: WP_081200297.1

3. L-allo-threonine dehydrogenase, EC 1.1.1.381
   L-Allo-threonine + Nicotinamide adenine dinucleotide phosphate ⇌ L-2-Amino-3-oxobutanoate + H+ + Nicotinamide adenine dinucleotide phosphate - reduced  (cytosol)
   Genes: WP_081198509.1

4. Homoserine dehydrogenase (NADPH), EC 1.1.1.3
   L-Homoserine + Nicotinamide adenine dinucleotide phosphate ⇌ L-Aspartate 4-semialdehyde + H+ + Nicotinamide adenine dinucleotide phosphate - reduced  (cytosol)
   Genes: WP_081197201.1 or WP_081197204.1

5. Dihydrodipicolinate synthase
   L-Aspartate 4-semialdehyde + Pyruvate → 2,3-Dihydrodipicolinate + H+ + 2 H2O  (cytosol)
   Genes: WP_081197566.1 or WP_081201822.1

6. Dihydrodipicolinate reductase (NADPH), EC 1.3.1.26
   2,3-Dihydrodipicolinate + H+ + Nicotinamide adenine dinucleotide phosphate - reduced → Nicotinamide adenine dinucleotide phosphate + 2,3,4,5-Tetrahydrodipicolinate  (cytosol)
   Genes: WP_081204355.1

7. Tetrahydrodipicolinate succinylase, EC 2.3.1.117
   H2O + Succinyl-CoA + 2,3,4,5-Tetrahydrodipicolinate → Coenzyme A + N-Succinyl-2-L-amino-6-oxoheptanedioate  (cytosol)
   Genes: WP_081201484.1 or WP_081203840.1

8. Succinyldiaminopimelate transaminase, EC 2.6.1.17
   2-Oxoglutarate + N-Succinyl-LL-2,6-diaminoheptanedioate ⇌ L-Glutamate + N-Succinyl-2-L-amino-6-oxoheptanedioate  (cytosol)
   Genes: WP_081203578.1

9. Succinyl-diaminopimelate desuccinylase, EC 3.5.1.18
   H2O + N-Succinyl-LL-2,6-diaminoheptanedioate → LL-2,6-Diaminoheptanedioate + Succinate  (cytosol)

10. Diaminopimelate epimerase, EC 5.1.1.7
   LL-2,6-Diaminoheptanedioate ⇌ Meso-2,6-Diaminoheptanedioate  (cytosol)
   Genes: WP_081203424.1

11. Diaminopimelate decarboxylase, EC 4.1.1.20
   Meso-2,6-Diaminoheptanedioate + H+ → CO2 + L-Lysine  (cytosol)
   Genes: WP_081201607.1

12. Threonine synthase, EC 4.2.3.1
   H2O + O-Phospho-L-homoserine → Phosphate + L-Threonine  (cytosol)
   Genes: WP_081197202.1 or WP_081203466.1